Organism: Glycine max
Source: MapMan bin assignment (MapMan store resource 533)

Subgroup 1 (2):
- LOC100782246 (CRM-domain containing factor CFM9, mitochondrial)
- LOC100780131 (CRM-domain containing factor CFM9, mitochondrial)

Subgroup 2 (4):
- glyma.11g127300
- LOC100796393 (uncharacterized CRM domain-containing protein At3g25440, chloroplastic)
- LOC100817882 (uncharacterized CRM domain-containing protein At3g25440, chloroplastic)
- LOC100809589 (uncharacterized CRM domain-containing protein At3g25440, chloroplastic)

MapMan bin: RNA processing > organelle machinery > pre-RNA splicing > mitochondrial RNA splicing > CFM-type splicing factor families
Identifier: 16.6.1.2.20
Parent bin: RNA processing > organelle machinery > pre-RNA splicing > mitochondrial RNA splicing
Child terms with annotated genes: RNA processing > organelle machinery > pre-RNA splicing > mitochondrial RNA splicing > CFM-type splicing factor families > splicing factor (CFM9) (2); RNA processing > organelle machinery > pre-RNA splicing > mitochondrial RNA splicing > CFM-type splicing factor families > splicing factor (CFM6/7) (4)
